Cyanoamino acid metabolism in Parenemella sanctibonifatiensis
Subsystem of 2016505.3 (emmamglass/ProbioticsAndWomensHealth), a genome-scale metabolic model of Parenemella sanctibonifatiensis. It holds 3 reactions and 6 genes.
The model file names no subsystems; reactions are grouped by the subsystem or pathway that their identifiers have in BiGG, VMH, KEGG or MetaCyc, so a group may be only a fragment of its pathway.
Identifiers like noa:BKM31_32915 are KEGG genes, often of other species, which seem to stand in for this genome's matching genes.

reaction | equation | compartment | EC | gene rule | PMID
rxn15343_c: (R)-Prunasin beta-D-glucohydrolase | H2O + (R)-Prunasin <=> Mandelonitrile + ALPHA-D-GLUCOSE | cytosol | 3.2.1.118 | noa:BKM31_32915 or now:GBF35_11770 or lxy:O159_27230 | -
rxn15387_c: amygdalin beta-glucosidase | (R)-Prunasin + ALPHA-D-GLUCOSE <=> (R)-Amygdalin + H2O | cytosol | 3.2.1.117 | noa:BKM31_32915 or now:GBF35_11770 or lxy:O159_27230 | -
rxn02791_c: (5-Glutamyl)-peptide:amino-acid 5-glutamyltransferase | L-3-Cyanoalanine + L-Glutamate <=> gamma-Glutamyl-beta-cyanoalanine + H2O | cytosol | 2.3.2.2 | amd:AMED_0106 or hpaz:K756_11830 or mik:FOE78_15660 | -

Genes: noa:BKM31_32915, now:GBF35_11770, lxy:O159_27230, amd:AMED_0106, hpaz:K756_11830, mik:FOE78_15660